D-alanine biosynthesis in endosymbiont of Galathealinum brachiosum

Class: Amino-acid biosynthesis. Proteins placed by automatic annotation (unreviewed entries).

Sub-pathway: D-alanine from L-alanine
Step 1 of 1: alanine racemase (EC 5.1.1.1). Genes: alr (DIZ80_02895, A0A370DHR3)
  L-alanine = D-alanine [RHEA:20249]
